L-arginine degradation via ADI pathway in Mycobacterium stomatepiae

Class: Amino-acid degradation. Proteins placed by automatic annotation (unreviewed entries).

Sub-pathway: carbamoyl phosphate from L-arginine
Step 1 of 2: arginine deiminase (EC 3.5.3.6). Genes: arcA (MSTO_50210, A0A7I7QFS7)
  L-arginine + H2O = L-citrulline + NH4(+) [RHEA:19597]
